A KEGG organism pathway
Organism: Plecotus auritus (brown big-eared bat)
Genes are placed on KEGG's reference pathway by orthology. The organism may not use every step.
Only part of this genome's gene assignments is listed here.

Reaction sequence 1 (genes listed for only part of it):
1) Heparan sulfate <=> (GlcA)2 (GlcN)1 (GlcNAc)1 (LIdoA)1 (S)4. Heparan sulfate + H2O <=> Heparan sulfate + G13034 (R07811, EC 3.2.1.166, 3.2.1.-). Catalysed by heparanase: HPSE (308252819); heparanase 2: HPSE2 (308234299).
2) (GlcA)2 (GlcN)1 (GlcNAc)1 (LIdoA)1 (S)4 => (GlcA)2 (GlcN)1 (GlcNAc)1 (LIdoA)1 (S)3. Reaction R07812.
3) (GlcA)2 (GlcN)1 (GlcNAc)1 (LIdoA)1 (S)3 => (GlcA)2 (GlcN)1 (GlcNAc)1 (S)3. G13035 + H2O <=> G13036 + L-Iduronic acid (R07813, EC 3.2.1.76). Catalysed by L-iduronidase: IDUA (308234442).
4) (GlcA)2 (GlcN)1 (GlcNAc)1 (S)3 => (GlcA)2 (GlcN)1 (GlcNAc)1 (S)2. Reaction R07814.
5) (GlcA)2 (GlcN)1 (GlcNAc)1 (S)2 => (GlcA)2 (GlcNAc)2 (S)2. Acetyl-CoA + G13037 <=> CoA + G13038 (R07815, EC 2.3.1.78). Catalysed by heparan-alpha-glucosaminide N-acetyltransferase: HGSNAT (308243707).
6) (GlcA)2 (GlcNAc)2 (S)2 => (GlcA)2 (GlcNAc)1 (S)2. Reaction R07816.
7) (GlcA)2 (GlcNAc)1 (S)2 => (GlcA)2 (GlcNAc)1 (S)1. Reaction R07817.
8) (GlcA)2 (GlcNAc)1 (S)1 => (GlcA)1 (GlcNAc)1 (S)1. G13040 + H2O <=> G09660 + D-Glucuronate (R07818, EC 3.2.1.31). Catalysed by beta-glucuronidase: GUSB (308254859).
9) (GlcA)1 (GlcNAc)1 (S)1 => (GlcA)1 (GlcNAc)1. G09660 + H2O <=> G02632 + Sulfate (R07819, EC 3.1.6.14). Catalysed by N-acetylglucosamine-6-sulfatase: GNS (308245053).

Reaction sequence 2 (genes listed for only part of it):
1) Keratan sulfate => (Gal)2 (GlcNAc)2 (S)3. Reaction R07805.
2) (Gal)2 (GlcNAc)2 (S)3 => (Gal)2 (GlcNAc)2 (S)2. G01945 + H2O <=> G01977 + Sulfate (R07806, EC 3.1.6.4). Catalysed by N-acetylgalactosamine-6-sulfatase: GALNS (308234934).
3) (Gal)2 (GlcNAc)2 (S)2 => (Gal)1 (GlcNAc)2 (S)2. G01977 + H2O <=> G13073 + D-Galactose (R07807, EC 3.2.1.23). Catalysed by beta-galactosidase: GLB1 (308249807).
4) (Gal)1 (GlcNAc)2 (S)2 => (Gal)1 (GlcNAc)2 (S)1. G13073 + H2O <=> G13074 + Sulfate (R07808, EC 3.1.6.14). Catalysed by N-acetylglucosamine-6-sulfatase: GNS.
5) (Gal)1 (GlcNAc)2 (S)1 => (Gal)1 (GlcNAc)1 (S)1. Reaction R07809.

Further reactions:
  (GalNAc)2 (GlcA)1 (LIdoA)1 (S)2 => (GalNAc)2 (GlcA)1 (S)2. G13042 + H2O <=> G12336 + L-Iduronic acid (R07822, EC 3.2.1.76). Catalysed by L-iduronidase: IDUA.
  (GalNAc)2 (GlcA)1 (S)1 => DWA-2. G13043 + H2O <=> DWA-2 + N-Acetylgalactosamine (R07824, EC 3.2.1.35). Catalysed by hyaluronoglucosaminidase: HYAL4 (308246442), HYAL3 (308251509).
  (GalNAc)2 (GlcA)1 (S)2 => DWA-2. G12336 + H2O <=> DWA-2 + N-Acetylgalactosamine 4-sulfate (R07825, EC 3.2.1.35). Catalysed by hyaluronoglucosaminidase: HYAL4, HYAL3.
  Hyaluronic acid => (GlcA)2 (GlcNAc)2. Hyaluronic acid + H2O <=> Hyaluronic acid + G00526 (R10905, EC 3.2.1.35). Catalysed by hyaluronoglucosaminidase: HYAL4, HYAL3.
  (GlcA)2 (GlcNAc)2 => (GlcA)1 (GlcNAc)2. G00526 + H2O <=> G00711 + D-Glucuronate (R10830, EC 3.2.1.31). Catalysed by beta-glucuronidase: GUSB.

The pathway described above: Glycosaminoglycan degradation - Plecotus auritus (brown big-eared bat)
KEGG pathway pots00531
Class: Metabolism > Glycan biosynthesis and metabolism
